Organism: Methyloceanibacter caenitepidi. Proteins placed by automatic annotation (unreviewed entries).

Sub-pathway: 7,8-dihydroneopterin triphosphate from GTP
Step 1 of 1: GTP cyclohydrolase I (EC 3.5.4.16). Genes: folE (GL4_2377, A0A0A8K753)
  GTP + H2O = 7,8-dihydroneopterin 3'-triphosphate + formate + H(+) [RHEA:17473]

Pathway: 7,8-dihydroneopterin triphosphate biosynthesis (cofactor biosynthesis) in Methyloceanibacter caenitepidi.
